Organism: Phaeodactylibacter luteus. Proteins placed by automatic annotation (unreviewed entries).

Sub-pathway: adenosylcobalamin from cob(II)yrinate a,c-diamide
Step 2 of 7: corrinoid adenosyltransferase (EC 2.5.1.17). Genes: FRY97_08000 (A0A5C6RP49)
  2 cob(II)alamin + reduced [electron-transfer flavoprotein] + 2 ATP = 2 adenosylcob(III)alamin + 2 triphosphate + oxidized [electron-transfer flavoprotein] + 3 H(+) [RHEA:28671]
  2 cob(II)yrinate a,c diamide + reduced [electron-transfer flavoprotein] + 2 ATP = 2 adenosylcob(III)yrinate a,c-diamide + 2 triphosphate + oxidized [electron-transfer flavoprotein] + 3 H(+) [RHEA:11528]

Pathway: adenosylcobalamin biosynthesis (cofactor biosynthesis) in Phaeodactylibacter luteus.
